Organism: Halobacterium salinarum NRC-1 ATCC 700922, genome GCF_000006805.1 (Euryarchaeota); 13 of 21 orthologous groups of one pathway present.

- SUI1, Translation initiation factor 1 (eIF-1/SUI1) (COG0023): VNG_RS10105 (WP_010903930.1, 97 aa)
- Efp, Translation elongation factor P (EF-P)/translation initiation factor 5A (eIF-5A) (COG0231): VNG_RS06850 (WP_010903290.1, 127 aa)
- InfA, Translation initiation factor IF-1 (COG0361): VNG_RS06805 (WP_049892515.1, 94 aa), VNG_RS08705 (WP_010903658.1, 95 aa)
- FusA, Translation elongation factor EF-G, a GTPase (COG0480): VNG_RS10410 (WP_010903990.1, 728 aa)
- InfB, Translation initiation factor IF-2, a GTPase (COG0532): VNG_RS07740 (WP_010903469.1, 600 aa)
- SUI2, Translation initiation factor 2, alpha subunit (eIF-2alpha) (COG1093): VNG_RS02145 (WP_010902366.1, 267 aa)
- GCD2, Translation initiation factor 2B subunit, eIF-2B alpha/beta/delta family (COG1184): VNG_RS05645 (WP_010903055.1, 288 aa), VNG_RS07195 (WP_010903358.1, 314 aa)
- eRF1, Peptide chain release factor 1 (eRF1) (COG1503): VNG_RS07135 (WP_012289389.1, 293 aa), VNG_RS08260 (WP_012289438.1, 416 aa)
- GCD7, Translation initiation factor 2, beta subunit (eIF-2beta)/eIF-5 N-terminal domain (COG1601): VNG_RS04950 (WP_010902915.1, 132 aa)
- TIF6, Translation initiation factor 6 (eIF-6) (COG1976): VNG_RS09630 (WP_010903842.1, 220 aa)
- EFB1, Translation elongation factor EF-1beta (COG2092): VNG_RS04575 (WP_012289285.1, 88 aa)
- TEF1, Translation elongation factor EF-1alpha (GTPase) (COG5256): VNG_RS10385 (WP_010903986.1, 421 aa)
- GCD11, Translation initiation factor 2, gamma subunit (eIF-2gamma, GTPase) (COG5257): VNG_RS07955 (WP_010903512.1, 414 aa)
Not found in this genome: TufA (COG0050), Pth (COG0193), PrfA (COG0216), Tsf (COG0264), InfC (COG0290), PrfB (COG1186), SelB (COG3276), PrfC (COG4108)

Pathway or system: Translation factors.
